EMBL GEMs Bartonella vinsonii subsp berkhoffii str Winnie: Cofactor and Prosthetic Group Biosynthesis
Organism: Bartonella vinsonii subsp berkhoffii str Winnie
75 reactions and 50 genes.
The model file names no subsystems; reactions are grouped by the subsystem or pathway that their identifiers have in BiGG, VMH, KEGG or MetaCyc, so a group may be only a fragment of its pathway.

1. 4-aminobenzoate synthase (ADCL), EC 4.1.3.38
   4-amino-4-deoxychorismate → 4-Aminobenzoate + H+ + Pyruvate  (cytosol)
   Genes: WP_010705027.1

2. Dihydropteroate synthase (DHPS2), EC 2.5.1.15
   4-Aminobenzoate + 6-hydroxymethyl-dihydropterin pyrophosphate → Dihydropteroate + Diphosphate  (cytosol)

3. Dihydrofolate synthase (DHFS), EC 6.3.2.17
   ATP + Dihydropteroate + L-Glutamate → ADP + 7,8-Dihydrofolate + H+ + Phosphate  (cytosol)
   Genes: WP_010704532.1

4. Dihydrofolate reductase (DHFR), EC 1.5.1.3
   7,8-Dihydrofolate + H+ + Nicotinamide adenine dinucleotide phosphate - reduced ⇌ Nicotinamide adenine dinucleotide phosphate + 5,6,7,8-Tetrahydrofolate  (cytosol)
   Genes: WP_015399000.1

5. 1-deoxy-D-xylulose 5-phosphate synthase (DXPS), EC 2.2.1.7
   Glyceraldehyde 3-phosphate + H+ + Pyruvate → CO2 + 1-deoxy-D-xylulose 5-phosphate  (cytosol)

6. 1-deoxy-D-xylulose reductoisomerase (DXPRIi), EC 1.1.1.267
   1-deoxy-D-xylulose 5-phosphate + H+ + Nicotinamide adenine dinucleotide phosphate - reduced → 2-C-methyl-D-erythritol 4-phosphate + Nicotinamide adenine dinucleotide phosphate  (cytosol)

7. 2-C-methyl-D-erythritol 4-phosphate cytidylyltransferase (MEPCT), EC 2.7.7.60
   2-C-methyl-D-erythritol 4-phosphate + CTP + H+ → 4-(cytidine 5'-diphospho)-2-C-methyl-D-erythritol + Diphosphate  (cytosol)
   Genes: WP_081601354.1

8. 4-(cytidine 5'-diphospho)-2-C-methyl-D-erythritol kinase (CDPMEK), EC 2.7.1.148
   4-(cytidine 5'-diphospho)-2-C-methyl-D-erythritol + ATP → 2-phospho-4-(cytidine 5'-diphospho)-2-C-methyl-D-erythritol + ADP + H+  (cytosol)
   Genes: WP_015398827.1

9. 2-C-methyl-D-erythritol 2,4-cyclodiphosphate synthase (MECDPS), EC 4.6.1.12
   2-phospho-4-(cytidine 5'-diphospho)-2-C-methyl-D-erythritol → 2-C-methyl-D-erythritol 2,4-cyclodiphosphate + CMP  (cytosol)
   Genes: WP_081601354.1

10. 2C-methyl-D-erythritol 2,4 cyclodiphosphate dehydratase (MECDPDH2)
   2-C-methyl-D-erythritol 2,4-cyclodiphosphate + Nicotinamide adenine dinucleotide - reduced → 1-hydroxy-2-methyl-2-(E)-butenyl 4-diphosphate + H2O + Nicotinamide adenine dinucleotide  (cytosol)
   Genes: WP_010705814.1

11. 1-hydroxy-2-methyl-2-(E)-butenyl 4-diphosphate reductase (dmpp) (DMPPS), EC 1.17.1.2
   H+ + 1-hydroxy-2-methyl-2-(E)-butenyl 4-diphosphate + Nicotinamide adenine dinucleotide - reduced → Dimethylallyl diphosphate + H2O + Nicotinamide adenine dinucleotide  (cytosol)
   Genes: WP_015398702.1 or WP_015398839.1

12. Dimethylallyltranstransferase (DMATT), EC 2.5.1.1
   Dimethylallyl diphosphate + Isopentenyl diphosphate → Geranyl diphosphate + Diphosphate  (cytosol)
   Genes: WP_010704838.1 or WP_010705813.1

13. Geranyltranstransferase (GRTT), EC 2.5.1.10
   Geranyl diphosphate + Isopentenyl diphosphate → Farnesyl diphosphate + Diphosphate  (cytosol)
   Genes: WP_010704838.1 or WP_010705813.1

14. Octaprenyl pyrophosphate synthase (OCTDPS), EC 2.5.1.90
   Farnesyl diphosphate + 5 Isopentenyl diphosphate → All-trans-Octaprenyl diphosphate + 5 Diphosphate  (cytosol)
   Genes: WP_010704838.1

15. 1,4-dihydroxy-2-naphthoate octaprenyltransferase (DHNAOT)
   1,4-Dihydroxy-2-naphthoate + All-trans-Octaprenyl diphosphate → 2-Demethylmenaquinone 8 + CO2 + H+ + Diphosphate  (cytosol)

16. S-adenosylmethione:2-demethylmenaquinone methyltransferase (AMMQT8_2)
   2-Demethylmenaquinone 8 + S-Adenosyl-L-methionine → S-Adenosyl-L-homocysteine + H+ + Menaquinone 8  (cytosol)
   Genes: WP_041578556.1

17. Hydroxybenzoate octaprenyltransferase (HBZOPT), EC 2.5.1.39
   4-Hydroxybenzoate + All-trans-Octaprenyl diphosphate → 3-Octaprenyl-4-hydroxybenzoate + Diphosphate  (cytosol)
   Genes: WP_015398833.1

18. Octaprenyl-hydroxybenzoate decarboxylase (OPHBDC), EC 4.1.1.98
   3-Octaprenyl-4-hydroxybenzoate + H+ → 2-Octaprenylphenol + CO2  (cytosol)

19. 2-Octaprenylphenol hydroxylase (OPHHX)
   2-Octaprenylphenol + 0.5 O2 → 2-Octaprenyl-6-hydroxyphenol  (cytosol)
   Genes: WP_010704536.1

20. 1-hydroxy-2-methyl-2-(E)-butenyl 4-diphosphate reductase (ipdp) (IPDPS), EC 1.17.1.2
   H+ + 1-hydroxy-2-methyl-2-(E)-butenyl 4-diphosphate + Nicotinamide adenine dinucleotide - reduced → H2O + Isopentenyl diphosphate + Nicotinamide adenine dinucleotide  (cytosol)
   Genes: WP_015398702.1 or WP_015398839.1

21. Pyridoxine 5'-phosphate synthase (PDX5PS)
   1-deoxy-D-xylulose 5-phosphate + Nicotinamide adenine dinucleotide + O-Phospho-4-hydroxy-L-threonine → CO2 + H+ + 2 H2O + Nicotinamide adenine dinucleotide - reduced + Pyridoxine 5'-phosphate + Phosphate  (cytosol)
   Genes: WP_015398905.1 and WP_015399008.1

22. Pyridoxine 5'-phosphate oxidase (PDX5POi), EC 1.4.3.5
   O2 + Pyridoxine 5'-phosphate → Hydrogen peroxide + Pyridoxal 5'-phosphate  (cytosol)
   Genes: WP_015398834.1

23. D-alanine transaminase (ALATA_D2)
   D-Alanine + Pyridoxal 5'-phosphate → Pyridoxamine 5'-phosphate + Pyruvate  (cytosol)
   Genes: WP_015399108.1

24. Pyridoxamine 5'-phosphate oxidase (PYAM5PO), EC 1.4.3.5
   H2O + O2 + Pyridoxamine 5'-phosphate → Hydrogen peroxide + Ammonium + Pyridoxal 5'-phosphate  (cytosol)
   Genes: WP_015398834.1

25. Alanine transaminase (ALATA_L2)
   L-Alanine + Pyridoxal 5'-phosphate → Pyridoxamine 5'-phosphate + Pyruvate  (cytosol)
   Genes: WP_015399108.1

26. Thiazole phosphate synthesis (THZPSN)
   ATP + L-Cysteine + 1-deoxy-D-xylulose 5-phosphate + L-Tyrosine → 4-Methyl-5-(2-phosphoethyl)-thiazole + L-Alanine + AMP + CO2 + H+ + H2O + Diphosphate + 4-Hydroxy-benzyl alcohol  (cytosol)
   Genes: WP_015398884.1

27. Thiamine-phosphate diphosphorylase (TMPPP), EC 2.5.1.3
   2-Methyl-4-amino-5-hydroxymethylpyrimidine diphosphate + 4-Methyl-5-(2-phosphoethyl)-thiazole + H+ → Diphosphate + Thiamin monophosphate  (cytosol)
   Genes: WP_015398882.1 or WP_015398883.1

28. Thiamine-phosphate kinase (TMPK), EC 2.7.4.16
   ATP + Thiamin monophosphate → ADP + Thiamine diphosphate  (cytosol)

29. 4-amino-2-methyl-5-phosphomethylpyrimidine synthetase (AMPMS)
   5-amino-1-(5-phospho-D-ribosyl)imidazole + H2O → 4-Amino-2-methyl-5-phosphomethylpyrimidine + 2 Formate + 4 H+  (cytosol)
   Genes: WP_015398887.1

30. Phosphomethylpyrimidine kinase (PMPK), EC 2.7.4.7
   4-Amino-2-methyl-5-phosphomethylpyrimidine + ATP → 2-Methyl-4-amino-5-hydroxymethylpyrimidine diphosphate + ADP  (cytosol)
   Genes: WP_010705915.1 or WP_015398882.1

31. 4-amino-2-methyl-5-phosphomethylpyrimidine synthetase (AMPMS2)
   5-amino-1-(5-phospho-D-ribosyl)imidazole + H2O + Nicotinamide adenine dinucleotide → 4-Amino-2-methyl-5-phosphomethylpyrimidine + 2 Formate + 3 H+ + Nicotinamide adenine dinucleotide - reduced  (cytosol)
   Genes: WP_015398887.1

32. Chorismate pyruvate lyase (CHRPL), EC 4.1.3.40
   Chorismate → 4-Hydroxybenzoate + Pyruvate  (cytosol)
   Genes: WP_015399203.1

33. 3,4-Dihydroxy-2-butanone-4-phosphate synthase (DB4PS), EC 4.1.99.12
   D-Ribulose 5-phosphate → 3,4-dihydroxy-2-butanone 4-phosphate + Formate + H+  (cytosol)
   Genes: WP_010704853.1

34. Riboflavin synthase (RBFSa), EC 2.5.1.78
   4-(1-D-Ribitylamino)-5-aminouracil + 3,4-dihydroxy-2-butanone 4-phosphate → 6,7-Dimethyl-8-(1-D-ribityl)lumazine + 2 H2O + Phosphate  (cytosol)
   Genes: WP_015399105.1

35. Riboflavin synthase (RBFSb), EC 2.5.1.9
   2 6,7-Dimethyl-8-(1-D-ribityl)lumazine → 4-(1-D-Ribitylamino)-5-aminouracil + Riboflavin  (cytosol)
   Genes: WP_015399105.1

36. Riboflavin kinase (RBFK), EC 2.7.1.26
   ATP + Riboflavin → ADP + FMN + H+  (cytosol)
   Genes: WP_010705588.1

37. FMN adenylyltransferase (FMNAT), EC 2.7.7.2
   ATP + FMN + H+ → Flavin adenine dinucleotide oxidized + Diphosphate  (cytosol)
   Genes: WP_010705588.1

38. 1,4-dihydroxy-2-napthoyl-CoA synthase (DHNCOAS)
   H+ + O-Succinylbenzoyl-CoA → 1,4-dihydroxy-2-napthoyl-CoA + H2O  (cytosol)

39. 1,4-dihydroxy-2-napthoyl-CoA thioesterase (DHNCOAT)
   1,4-dihydroxy-2-napthoyl-CoA + H2O → Coenzyme A + 1,4-Dihydroxy-2-naphthoate + H+  (cytosol)
   Genes: WP_026501455.1

40. Erythrose 4-phosphate dehydrogenase (E4PD), EC 1.2.1.72
   D-Erythrose 4-phosphate + H2O + Nicotinamide adenine dinucleotide ⇌ 4-Phospho-D-erythronate + 2 H+ + Nicotinamide adenine dinucleotide - reduced  (cytosol)
   Genes: WP_015399383.1

41. Erythronate 4-phosphate (4per) dehydrogenase (PERD), EC 1.1.1.290
   4-Phospho-D-erythronate + Nicotinamide adenine dinucleotide ⇌ H+ + Nicotinamide adenine dinucleotide - reduced + 2-Oxo-3-hydroxy-4-phosphobutanoate  (cytosol)

42. O-Phospho-4-hydroxy-L-threonine:2-oxoglutarate aminotransferase (OHPBAT), EC 2.6.1.52
   L-Glutamate + 2-Oxo-3-hydroxy-4-phosphobutanoate ⇌ 2-Oxoglutarate + O-Phospho-4-hydroxy-L-threonine  (cytosol)

43. 4-Hydroxy-L-threonine synthase (4HTHRS), EC 4.2.3.1
   H2O + O-Phospho-4-hydroxy-L-threonine → 4-Hydroxy-L-threonine + Phosphate  (cytosol)
   Genes: WP_015398845.1

44. 4-Hydroxy-L-threonine kinase (4HTHRK), EC 2.7.1
   4-Hydroxy-L-threonine + ATP → ADP + H+ + O-Phospho-4-hydroxy-L-threonine  (cytosol)

45. GDP diphosphokinase (GDPDPK), EC 2.7.6.5
   ATP + GDP → AMP + H+ + Guanosine 3',5'-bis(diphosphate)  (cytosol)
   Genes: WP_010704995.1

46. Guanosine-3',5'-bis(diphosphate) 3'-diphosphatase (PPGPPDP), EC 3.1.7.2
   H2O + Guanosine 3',5'-bis(diphosphate) → GDP + Diphosphate  (cytosol)
   Genes: WP_010704995.1

47. Gamma-glutamylcysteine synthetase (GLUCYS), EC 6.3.2.2
   ATP + L-Cysteine + L-Glutamate → ADP + Gamma-L-Glutamyl-L-cysteine + H+ + Phosphate  (cytosol)

48. Glutathione synthetase (GTHS), EC 6.3.2.3
   ATP + Gamma-L-Glutamyl-L-cysteine + Glycine → ADP + Reduced glutathione + H+ + Phosphate  (cytosol)
   Genes: WP_015398762.1

49. Glutathione oxidoreductase (GTHOr), EC 1.8.1.7
   Oxidized glutathione + H+ + Nicotinamide adenine dinucleotide phosphate - reduced ⇌ 2 Reduced glutathione + Nicotinamide adenine dinucleotide phosphate  (cytosol)
   Genes: WP_015398872.1

50. GTP cyclohydrolase I (GTPCI), EC 3.5.4.16
   GTP + H2O → 2-Amino-4-hydroxy-6-(erythro-1,2,3-trihydroxypropyl)dihydropteridine triphosphate + Formate + H+  (cytosol)
   Genes: WP_010705231.1

51. Dihydroneopterin triphosphate pyrophosphatase (DNTPPA), EC 3.6.1.67
   2-Amino-4-hydroxy-6-(erythro-1,2,3-trihydroxypropyl)dihydropteridine triphosphate + H2O → Dihydroneopterin monophosphate + H+ + Diphosphate  (cytosol)
   Genes: WP_010704678.1 or WP_015398729.1

52. Dihydroneopterin monophosphate dephosphorylase (DNMPPA), EC 3.6.1.-
   Dihydroneopterin monophosphate + H2O → Dihydroneopterin + Phosphate  (cytosol)
   Genes: WP_015398729.1

53. Dihydroneopterin aldolase reversible (DHNPA2r), EC 4.1.2.25
   Dihydroneopterin ⇌ 6-hydroxymethyl dihydropterin + Glycolaldehyde  (cytosol)
   Genes: WP_010705824.1

54. 6-hydroxymethyl-dihydropterin pyrophosphokinase (HPPK2), EC 2.7.6.3
   6-hydroxymethyl dihydropterin + ATP → 6-hydroxymethyl-dihydropterin pyrophosphate + AMP + H+  (cytosol)

55. GTP cyclohydrolase II (25drapp) (GTPCII2), EC 3.5.4.25
   GTP + 3 H2O → 2,5-Diamino-6-(ribosylamino)-4-(3H)-pyrimidinone 5'-phosphate + Formate + 2 H+ + Diphosphate  (cytosol)
   Genes: WP_010704853.1

56. Diaminohydroxyphosphoribosylaminopryrimidine deaminase (25drapp) (DHPPDA2), EC 3.5.4.26
   2,5-Diamino-6-(ribosylamino)-4-(3H)-pyrimidinone 5'-phosphate + H+ + H2O → 5-Amino-6-(5'-phosphoribosylamino)uracil + Ammonium  (cytosol)
   Genes: WP_015399107.1

57. 5-amino-6-(5-phosphoribosylamino)uracil reductase (APRAUR), EC 1.1.1.193
   5-Amino-6-(5'-phosphoribosylamino)uracil + H+ + Nicotinamide adenine dinucleotide phosphate - reduced → 5-Amino-6-(5'-phosphoribitylamino)uracil + Nicotinamide adenine dinucleotide phosphate  (cytosol)
   Genes: WP_015399107.1

58. Pyrimidine phosphatase (PMDPHT), EC 3.1.3.-
   5-Amino-6-(5'-phosphoribitylamino)uracil + H2O → 4-(1-D-Ribitylamino)-5-aminouracil + Phosphate  (cytosol)

59. GTP diphosphokinase (GTPDPK), EC 2.7.6.5
   ATP + GTP → AMP + Guanosine 3'-diphosphate 5'-triphosphate + H+  (cytosol)
   Genes: WP_010704995.1

60. Guanosine 3'-diphosphate 5'-triphosphate 3'-diphosphatase (GDPTPDP), EC 3.1.7.2
   Guanosine 3'-diphosphate 5'-triphosphate + H2O → GTP + Diphosphate  (cytosol)

61. Hydroxymethylpyrimidine kinase (ATP) (HMPK1), EC 2.7.1.49
   4-Amino-5-hydroxymethyl-2-methylpyrimidine + ATP → 4-Amino-2-methyl-5-phosphomethylpyrimidine + ADP + H+  (cytosol)
   Genes: WP_010705915.1 or WP_015398882.1

62. 3-methyl-2-oxobutanoate hydroxymethyltransferase (MOHMT), EC 2.1.2.11
   3-Methyl-2-oxobutanoate + H2O + 5,10-Methylenetetrahydrofolate → 2-Dehydropantoate + 5,6,7,8-Tetrahydrofolate  (cytosol)
   Genes: WP_010705004.1

63. 2-dehydropantoate 2-reductase (DPR), EC 1.1.1.169
   2-Dehydropantoate + H+ + Nicotinamide adenine dinucleotide phosphate - reduced → Nicotinamide adenine dinucleotide phosphate + (R)-Pantoate  (cytosol)
   Genes: WP_015399009.1

64. Pantothenate synthase (PANTS), EC 6.3.2.1
   Beta-Alanine + ATP + (R)-Pantoate → AMP + H+ + (R)-Pantothenate + Diphosphate  (cytosol)
   Genes: WP_010705003.1

65. Pantothenate kinase (PNTK), EC 2.7.1.33
   ATP + (R)-Pantothenate → D-4'-Phosphopantothenate + ADP + H+  (cytosol)
   Genes: WP_010704681.1

66. Phosphopantothenate-cysteine ligase (PPNCL2), EC 6.3.2.5
   D-4'-Phosphopantothenate + CTP + L-Cysteine → N-((R)-4-Phosphopantothenoyl)-L-cysteine + CMP + H+ + Diphosphate  (cytosol)
   Genes: WP_015398680.1

67. Phosphopantothenoylcysteine decarboxylase (PPCDC), EC 4.1.1.36
   N-((R)-4-Phosphopantothenoyl)-L-cysteine + H+ → CO2 + Pantetheine 4'-phosphate  (cytosol)
   Genes: WP_015398680.1

68. Pantetheine-phosphate adenylyltransferase (PTPATi), EC 2.7.7.3
   ATP + H+ + Pantetheine 4'-phosphate → Dephospho-CoA + Diphosphate  (cytosol)
   Genes: WP_015399154.1

69. Dephospho-CoA kinase (DPCOAK), EC 2.7.1.24
   ATP + Dephospho-CoA → ADP + Coenzyme A + H+  (cytosol)
   Genes: WP_010704461.1

70. NAD diphosphatase (NADDP), EC 3.6.1.9
   H2O + Nicotinamide adenine dinucleotide → AMP + 2 H+ + NMN  (cytosol)
   Genes: WP_015399187.1

71. Nicotinamide-nucleotide adenylyltransferase (NMNAT), EC 2.7.7.18
   ATP + H+ + NMN → Nicotinamide adenine dinucleotide + Diphosphate  (cytosol)
   Genes: WP_015398727.1

72. NAD kinase (NADK), EC 2.7.1.23
   ATP + Nicotinamide adenine dinucleotide → ADP + H+ + Nicotinamide adenine dinucleotide phosphate  (cytosol)
   Genes: WP_010704955.1

73. NAD synthase (nh3) (NADS1), EC 6.3.1.5
   ATP + Deamino-NAD+ + Ammonium → AMP + H+ + Nicotinamide adenine dinucleotide + Diphosphate  (cytosol)
   Genes: WP_015398873.1

74. Nicotinamidase (NNAM), EC 3.5.1.19
   H2O + Nicotinamide → Nicotinate + Ammonium  (cytosol)
   Genes: WP_010705444.1

75. Nicotinic acid mononucleotide pyrophosphorylase (NAMNPP), EC 6.3.4.21
   ATP + H2O + Nicotinate + 5-Phospho-alpha-D-ribose 1-diphosphate → ADP + Nicotinate D-ribonucleotide + Phosphate + Diphosphate  (cytosol)
   Genes: WP_010704582.1

Genes: WP_015398845.1, WP_010705027.1, WP_015399108.1, WP_041578556.1, WP_015398887.1, WP_015399107.1, WP_015398827.1, WP_015399203.1, WP_010704853.1, WP_015399000.1, WP_010704532.1, WP_026501455.1, WP_010705824.1, WP_010704838.1, WP_010705813.1, WP_015398702.1, WP_015398839.1, WP_015398729.1, WP_010704678.1, WP_010704461.1, WP_015399009.1, WP_015399383.1, WP_010705588.1, WP_010704995.1, WP_015398872.1, WP_015398762.1, WP_010705231.1, WP_015398833.1, WP_010705915.1, WP_015398882.1, WP_010705814.1, WP_081601354.1, WP_010705004.1, WP_015399187.1, WP_010704955.1, WP_015398873.1, WP_010704582.1, WP_015398727.1, WP_010705444.1, WP_010704536.1, WP_010705003.1, WP_015398834.1, WP_015398905.1, WP_015399008.1, WP_010704681.1, WP_015398680.1, WP_015399154.1, WP_015399105.1, WP_015398884.1, WP_015398883.1